Methionine Metabolism in Corynebacterium timonense 5401744
Subsystem of EMBL GEMs Corynebacterium timonense 5401744, a genome-scale metabolic model of Corynebacterium timonense 5401744. It holds 14 reactions and 13 genes.
The model file names no subsystems; reactions are grouped by the subsystem or pathway that their identifiers have in BiGG, VMH, KEGG or MetaCyc, so a group may be only a fragment of its pathway.

reaction | equation | compartment | EC | gene rule | PMID
HSERTA: Homoserine O trans acetylase | Acetyl-CoA + L-Homoserine <=> Coenzyme A + O Acetyl L homoserine | cytosol | 2.3.1.31 | WP_040421450.1 | -
METB1: Metb1 | L-Cysteine + O Acetyl L homoserine => Acetate + L-Cystathionine + H+ | cytosol | 2.5.1.48 | - | -
CYSTL: Cystathionine b-lyase | L-Cystathionine + H2O => L-Homocysteine + Ammonium + Pyruvate | cytosol | 4.4.1.8 | WP_019193246.1 or WP_019194318.1 | -
AHCi: Adenosylhomocysteinase | S-Adenosyl-L-homocysteine + H2O <=> Adenosine + L-Homocysteine | cytosol | 3.3.1.1 | WP_040421425.1 | -
HCYSMT: Homocysteine S-methyltransferase | S-Adenosyl-L-methionine + L-Homocysteine => S-Adenosyl-L-homocysteine + H+ + L-Methionine | cytosol | 2.1.1.10 | WP_040421031.1 | -
AHCYSNS: S-adenosylhomocysteine nucleosidase | S-Adenosyl-L-homocysteine + H2O => Adenine + S-Ribosyl-L-homocysteine | cytosol | 3.2.2.9 | WP_019194747.1 | -
CYTOM: Cytosine 5 methyltransferase | S-Adenosyl-L-methionine + Cytosine <=> S-Adenosyl-L-homocysteine + H+ + 5-Methylcytosine | cytosol | 2.1.1.37 | - | -
METAT: Methionine adenosyltransferase | ATP + H2O + L-Methionine => S-Adenosyl-L-methionine + Phosphate + Diphosphate | cytosol | 2.5.1.6 | WP_019194582.1 or WP_081582963.1 | -
METOX1s: Methionine oxidation (spontaneous) | Hydrogen peroxide + L-Methionine => H2O + L-Methionine Sulfoxide | cytosol | - | none (spontaneous) | -
METSOXR1: L-methionine-S-oxide reductase | L-Methionine Sulfoxide + Reduced thioredoxin => H2O + L-Methionine + Oxidized thioredoxin | cytosol | 1.8.4.14 | (WP_019193468.1 and WP_019194871.1) or (WP_019193568.1 and WP_019194871.1) | -
METOX2s: Methionine oxidation 2 (spontaneous) | Hydrogen peroxide + L-Methionine => H2O + L-methionine-R-sulfoxide | cytosol | - | none (spontaneous) | -
METSOXR2: L-methionine-R-sulfoxide reductase | L-methionine-R-sulfoxide + Reduced thioredoxin => H2O + L-Methionine + Oxidized thioredoxin | cytosol | 1.8.4.14 | WP_019192882.1 | -
METS: Methionine synthase | 5-Methyltetrahydrofolate + L-Homocysteine => H+ + L-Methionine + 5,6,7,8-Tetrahydrofolate | cytosol | 2.1.1.13 | WP_019193603.1 | -
METS_1: METS | 5-Methyltetrahydrofolate + L-Homocysteine => L-Methionine + 5,6,7,8-Tetrahydrofolate | cytosol | 2.1.1.13 | WP_019193603.1 | -